Base excision repair - Methylorubrum populi
KEGG pathway mpo03410
Organism: Methylorubrum populi (Prokaryotes > Bacteria > Alphaproteobacteria > Methylorubrum)
The steps and any description are KEGG's general ones. This genome's genes are matched to them by orthology.
Class: Genetic Information Processing > Replication and repair

[Genes]
Mpop_0561: endonuclease III [K10773; EC 3.2.2.-, 4.2.99.18]
Mpop_2840: HhH-GPD family protein [K10773; EC 3.2.2.-, 4.2.99.18]
Mpop_1473: Uracil-DNA glycosylase superfamily [K03648; EC 3.2.2.27]
Mpop_3375: A/G-specific adenine glycosylase [K03575; EC 3.2.2.31]
Mpop_0871: DNA-3-methyladenine glycosylase [K03652; EC 3.2.2.21]
Mpop_4528: formamidopyrimidine-DNA glycosylase [K10563; EC 3.2.2.23, 4.2.99.18]
Mpop_0220: HhH-GPD family protein [K01247; EC 3.2.2.21]
Mpop_3037: AlkA domain protein [K01247; EC 3.2.2.21]
Mpop_4822: DNA-3-methyladenine glycosylase I [K01246; EC 3.2.2.20]
Mpop_2263: Uracil-DNA glycosylase superfamily [K21929; EC 3.2.2.27]
Mpop_2809: Uracil-DNA glycosylase superfamily [K21929; EC 3.2.2.27]
Mpop_4766: phage SPO1 DNA polymerase-related protein [K21929; EC 3.2.2.27]
Mpop_1911: exodeoxyribonuclease III Xth [K01142; EC 3.1.11.2]
Mpop_4512: exodeoxyribonuclease III Xth [K01142; EC 3.1.11.2]
Mpop_2399: DNA polymerase I [K02335; EC 2.7.7.7]
Mpop_2885: single-stranded-DNA-specific exonuclease RecJ [K07462; EC 3.1.-.-]
Mpop_5183: DNA ligase, NAD-dependent [K01972; EC 6.5.1.2]
